One subsystem of EMBL GEMs Aeromonas fluvialis LMG 24681, a genome-scale metabolic model of Aeromonas fluvialis LMG 24681: 93 reactions and 80 genes.
The model file names no subsystems; reactions are grouped by the subsystem or pathway that their identifiers have in BiGG, VMH, KEGG or MetaCyc, so a group may be only a fragment of its pathway.

reaction | equation | compartment | EC | gene rule | PMID
Arabinose-5-phosphate isomerase | D-Ribulose 5-phosphate <-> D-Arabinose 5-phosphate | cytosol | 5.3.1.13 | WP_084202332.1 | -
Alpha-amylase | 1,4-alpha-D-glucan -> Maltohexaose | cytosol | - | - | -
Amylomaltase (maltohexaose) | Maltose + Maltohexaose -> D-Glucose + Maltoheptaose | cytosol | 2.4.1.25 | WP_042014008.1 | -
Maltodextrin glucosidase (maltoheptaose) | H2O + Maltoheptaose -> D-Glucose + Maltohexaose | cytosol | 3.2.1.20 | WP_042011961.1 or WP_042012350.1 | -
Maltodextrin glucosidase (maltohexaose) | H2O + Maltohexaose -> D-Glucose + Maltopentaose | cytosol | 3.2.1.20 | WP_042011961.1 or WP_042012350.1 | -
Amylomaltase (maltopentaose) | Maltose + Maltopentaose -> D-Glucose + Maltohexaose | cytosol | 2.4.1.25 | WP_042014008.1 | -
Maltodextrin phosphorylase (maltohexaose) | Maltohexaose + Phosphate <-> D-Glucose 1-phosphate + Maltopentaose | cytosol | 2.4.1.1 | WP_042009585.1 | -
Maltodextrin phosphorylase (maltopentaose) | Maltopentaose + Phosphate <-> D-Glucose 1-phosphate + Maltotetraose | cytosol | 2.4.1.1 | WP_042009585.1 | -
Maltodextrin phosphorylase (maltoheptaose) | Maltoheptaose + Phosphate <-> D-Glucose 1-phosphate + Maltohexaose | cytosol | 2.4.1.1 | WP_042009585.1 | -
Phosphoglucomutase | D-Glucose 1-phosphate <-> D-Glucose 6-phosphate | cytosol | 5.4.2.5 | WP_042010151.1 or WP_042013622.1 | -
UDPglucose--hexose-1-phosphate uridylyltransferase | Alpha-D-Galactose 1-phosphate + UDPglucose <-> D-Glucose 1-phosphate + UDPgalactose | cytosol | 2.7.7.12 | WP_042012360.1 | -
UDPglucose 4-epimerase | UDPglucose <-> UDPgalactose | cytosol | 5.1.3.2 | WP_042009722.1 or WP_042009729.1 or WP_042010967.1 or WP_042012359.1 or WP_042012772.1 or WP_042013266.1 | -
Amylomaltase (maltotetraose) | Maltose + Maltotetraose -> D-Glucose + Maltopentaose | cytosol | 2.4.1.25 | WP_042014008.1 | -
Maltodextrin glucosidase (maltopentaose) | H2O + Maltopentaose -> D-Glucose + Maltotetraose | cytosol | 3.2.1.74 | WP_042011961.1 or WP_042012350.1 | -
Maltodextrin glucosidase (maltotetraose) | H2O + Maltotetraose -> D-Glucose + Maltotriose | cytosol | - | WP_042011961.1 or WP_042012350.1 | -
Amylomaltase (maltotriose) | Maltose + Maltotriose -> D-Glucose + Maltotetraose | cytosol | 2.4.1.25 | WP_042014008.1 | -
Maltodextrin glucosidase (maltotriose) | H2O + Maltotriose -> D-Glucose + Maltose | cytosol | 3.2.1.20 | WP_042011961.1 or WP_042012350.1 | -
Alpha-amylase (periplasm) | 1,4-alpha-D-glucan -> Maltohexaose | periplasm | - | WP_042013764.1 | -
Arbutin 6-phosphate glucohydrolase | Arbutin 6-phosphate + H2O -> D-Glucose 6-phosphate + Hydroquinone | cytosol | 3.2.1.86 | WP_042009666.1 | -
N-acetylmuramate 6-phosphate hydrolase | N-acetylmuramate 6-phosphate + H2O -> N-Acetyl-D-glucosamine 6-phosphate + D-Lactate | cytosol | 4.2.1.126 | - | -
N-acetylglucosamine-6-phosphate deacetylase | N-Acetyl-D-glucosamine 6-phosphate + H2O -> Acetate + D-Glucosamine 6-phosphate | cytosol | 3.5.1.25 | WP_042010132.1 | -
Glucosamine-6-phosphate deaminase | D-Glucosamine 6-phosphate + H2O -> D-Fructose 6-phosphate + Ammonium | cytosol | 3.5.99.6 | WP_042010133.1 | -
D-fructose 6-phosphate phosphatase | D-Fructose 6-phosphate + H2O -> D-Fructose + Phosphate | cytosol | - | WP_042011972.1 | -
Hexokinase (D-fructose:ATP) | ATP + D-Fructose -> ADP + D-Fructose 6-phosphate + H+ | cytosol | 2.7.1.4 | WP_042010524.1 or WP_084202222.1 | -
Mannose-6-phosphate isomerase | D-Mannose 6-phosphate <-> D-Fructose 6-phosphate | cytosol | 5.3.1.8 | WP_042011089.1 | -
N-acetylmannosamine 6-phosphate epimerase | N-Acetyl-D-mannosamine 6-phosphate <-> N-Acetyl-D-glucosamine 6-phosphate | cytosol | 5.1.3.9 | WP_042011365.1 | -
N-Acetylneuraminate lyase | N-Acetylneuraminate -> N-Acetyl-D-mannosamine + Pyruvate | cytosol | 4.1.3.3 | WP_042011366.1 | -
N-acetyl-D-mannosamine kinase | N-Acetyl-D-mannosamine + ATP -> N-Acetyl-D-mannosamine 6-phosphate + ADP + H+ | cytosol | 2.7.1.60 | WP_042011364.1 | -
Methylisocitrate lyase | Methylisocitrate <-> Pyruvate + Succinate | cytosol | 4.1.3.30 | WP_042011470.1 | -
Adenosine hydrolase | Adenosine + H2O -> Adenine + D-Ribose | cytosol | 3.2.2.8 | WP_042011085.1 | -
Ribokinase | ATP + D-Ribose -> ADP + H+ + Alpha-D-Ribose 5-phosphate | cytosol | 2.7.1.15 | WP_042011444.1 or WP_042012322.1 or WP_042012721.1 | -
Phosphopentomutase | Alpha-D-Ribose 1-phosphate <-> Alpha-D-Ribose 5-phosphate | cytosol | 5.4.2, 5.4.2.2, 5.4.2.7 | WP_042011831.1 | -
Ribose 5-phosphate phosphatase | H2O + Alpha-D-Ribose 5-phosphate -> Phosphate + D-Ribose | cytosol | - | WP_042011972.1 | -
Alcohol dehydrogenase (glycerol) | D-Glyceraldehyde + H+ + Nicotinamide adenine dinucleotide - reduced <-> Glycerol + Nicotinamide adenine dinucleotide | cytosol | 1.1.1.72 | WP_042010306.1 or WP_042011081.1 | -
Glycerol kinase | ATP + Glycerol -> ADP + Glycerol 3-phosphate + H+ | cytosol | 2.7.1.30 | WP_042012035.1 | -
Glycerol-3-phosphate dehydrogenase (NADP) | Glycerol 3-phosphate + Nicotinamide adenine dinucleotide phosphate <-> Dihydroxyacetone phosphate + H+ + Nicotinamide adenine dinucleotide phosphate - reduced | cytosol | 1.1.1.94 | WP_042010226.1 | -
Alkaline phosphatase | Dihydroxyacetone phosphate + H2O -> Dihydroxyacetone + Phosphate | cytosol | 3.1.3.2 | WP_042012636.1 or WP_042012637.1 | -
Tagatose-bisphosphate aldolase | D-Tagatose 1,6-biphosphate <-> Dihydroxyacetone phosphate + Glyceraldehyde 3-phosphate | cytosol | 4.1.2.40 | - | -
Glycerol-3-phosphatase | Glycerol 3-phosphate + H2O -> Glycerol + Phosphate | cytosol | 3.1.3.21 | WP_042011972.1 | -
Alcohol dehydrogenase (butanol) | Nicotinamide adenine dinucleotide + Butanol <-> Butanal + H+ + Nicotinamide adenine dinucleotide - reduced | cytosol | 1.1.1, 1.1.1.- | WP_042011081.1 | -
L-fucose isomerase | D Arabinose <-> D-Ribulose | cytosol | 5.3.1.3 | WP_042013500.1 | -
Arginine deiminase | L-Arginine + H2O -> L-Citrulline + Ammonium | cytosol | 3.5.3.6 | WP_042012295.1 | -
6-phospho-beta-glucosidase | H2O + 6pgg c -> D-Glucose 6-phosphate + D-Glucose | cytosol | - | WP_042009666.1 | -
3,5-cyclic-nucleotide phosphodiesterase | H2O + Cyclic diguanosine monophosphate -> H+ + 5-Phosphoguanylyl(3->5)guanosine | cytosol | - | WP_042009898.1 or WP_042011061.1 or WP_042011393.1 or WP_042012006.1 or WP_042012257.1 or WP_042012576.1 or WP_042013186.1 or WP_084202244.1 | -
Cytidine hydrolase | Cytidine + H2O -> Cytosine + D-Ribose | cytosol | 3.2.2.8 | WP_042011085.1 | -
2,3-diaminopropionate amonnia lyase | 2,3-diaminopropionate + H2O -> 2 Ammonium + Pyruvate | cytosol | 4.3.1.15 | WP_042011252.1 | -
Diacetylchitobiose-6-phosphate hydrolase | Diacetylchitobiose-6-phosphate + H2O -> N-Acetyl-D-glucosamine + N-Acetyl-D-glucosamine 6-phosphate | cytosol | - | WP_042009859.1 | -
Deoxyribokinase | ATP + Deoxyribose -> 2-Deoxy-D-ribose 5-phosphate + ADP + H+ | cytosol | 2.7.1.15 | WP_042012721.1 | -
Deoxyribose-phosphate aldolase | 2-Deoxy-D-ribose 5-phosphate -> Acetaldehyde + Glyceraldehyde 3-phosphate | cytosol | 4.1.2.4 | WP_042011834.1 | -
Phosphopentomutase 2 (deoxyribose) | 2-Deoxy-D-ribose 1-phosphate <-> 2-Deoxy-D-ribose 5-phosphate | cytosol | 5.4.2.7 | WP_042011831.1 | -
D(-)-tartrate dehydratase | D-tartrate -> H2O + Oxaloacetate | cytosol | 4.2.1.81 | - | -
2-methylcitrate synthase | H2O + Oxaloacetate + Propanoyl-CoA -> 2-Methylcitrate + Coenzyme A + H+ | cytosol | 2.3.3.5 | WP_042011471.1 | -
2-methylcitrate dehydratase | 2-Methylcitrate -> Cis-2-Methylaconitate + H2O | cytosol | 4.2.1.79 | WP_042011472.1 | -
2-methylisocitrate dehydratase | Cis-2-Methylaconitate + H2O <-> Methylisocitrate | cytosol | 4.2.1.99 | WP_042012476.1 | -
Fatty acid oxidation (Butanoyl-CoA ) | Butanoyl-CoA + Flavin adenine dinucleotide oxidized + H2O + Nicotinamide adenine dinucleotide -> Acetoacetyl-CoA + Flavin adenine dinucleotide reduced + H+ + Nicotinamide adenine dinucleotide - reduced | cytosol | - | WP_042010996.1 and WP_042012121.1 | -
Beta-fructofuranosidase | H2O + Sucrose 6-phosphate -> D-Fructose + D-Glucose 6-phosphate | cytosol | 3.2.1.26 | WP_042010025.1 | -
Fructose-1-phosphate kinase | ATP + D-Fructose 1-phosphate -> ADP + D-Fructose 1,6-bisphosphate + H+ | cytosol | 2.7.1.56 | WP_042011420.1 | -
Glycerol-2-phosphate phosphatase | Glycerol 2-phosphate + H2O -> Glycerol + Phosphate | cytosol | 3.1.3.19 | WP_033137241.1 | -
Glycerol 2-phosphate phosphatase (periplasmic) | Glycerol 2-phosphate + H2O -> Glycerol + Phosphate | periplasm | 3.1.3.19 | WP_042012984.1 | -
Aldose-1-epimerase | Beta D-Galactose -> D-Galactose | periplasm | 5.1.3.3 | WP_042011200.1 or WP_042012362.1 | -
A-galactosidase (melibiose) | H2O + Melibiose -> D-Galactose + D-Glucose | cytosol | 3.2.1.22 | WP_042010830.1 or WP_042012350.1 | -
Galactokinase | ATP + D-Galactose <-> ADP + Alpha-D-Galactose 1-phosphate + H+ | cytosol | 2.7.1.6 | WP_042012361.1 | -
Gluconokinase | ATP + D-Gluconate -> 6-Phospho-D-gluconate + ADP + H+ | cytosol | 2.7.1.12 | WP_042010240.1 | -
Hydroxypyruvate reductase (NADH) | H+ + Hydroxypyruvate + Nicotinamide adenine dinucleotide - reduced -> (R)-Glycerate + Nicotinamide adenine dinucleotide | cytosol | 1.1.1.81 | WP_042013862.1 | -
B-galactosidase | H2O + Lactose -> D-Galactose + D-Glucose | cytosol | 3.2.1.23 | WP_042012357.1 or WP_042012841.1 | -
Lactaldehyde dehydrogenase | H2O + L-Lactaldehyde + Nicotinamide adenine dinucleotide -> 2 H+ + L-Lactate + Nicotinamide adenine dinucleotide - reduced | cytosol | 1.2.1.22 | WP_042011104.1 | -
Lacaldehyde reductase (S-propane-1,2-diol forming) | H+ + L-Lactaldehyde + Nicotinamide adenine dinucleotide - reduced <-> (S)-Propane-1,2-diol + Nicotinamide adenine dinucleotide | cytosol | 1.1.1.77 | - | -
Malate decarboxylating oxidoreductase (decarboxylating) | D-Malate + Nicotinamide adenine dinucleotide -> CO2 + Nicotinamide adenine dinucleotide - reduced + Pyruvate | cytosol | 1.1.1.83 | - | -
Mannonate oxidoreductase | D-Mannonate + Nicotinamide adenine dinucleotide <-> D-Fructuronate + H+ + Nicotinamide adenine dinucleotide - reduced | cytosol | 1.1.1.57 | - | -
D-mannonate hydrolyase | D-Mannonate -> 2-Dehydro-3-deoxy-D-gluconate + H2O | cytosol | 4.2.1.8 | - | -
2-Oxobutanoate formate lyase | 2-Oxobutanoate + Coenzyme A -> Formate + Propanoyl-CoA | cytosol | 2.3.1.54 | WP_005343856.1 or (WP_042009671.1 and WP_084202308.1) or (WP_005343856.1 and WP_042009671.1 and WP_084202308.1) | -
Phosphate acetyltransferase | Phosphate + Propanoyl-CoA -> Coenzyme A + Propanoyl phosphate | cytosol | 2.3.1.8 | WP_042010417.1 | -
Propionate kinase | ADP + Propanoyl phosphate <-> ATP + Propionate (n-C3:0) | cytosol | 2.7.2.15 | - | -
Acetate-CoA ligase (ADP-forming) | ATP + Coenzyme A + Propionate (n-C3:0) -> ADP + Phosphate + Propanoyl-CoA | cytosol | 6.2.1.13 | WP_042012203.1 | -
Phenylacetate-CoA ligase | ATP + Coenzyme A + Phenylacetic acid -> AMP + Phenylacetyl-CoA + Diphosphate | cytosol | 6.2.1.30 | WP_042011614.1 | -
Phosphofructokinase | ATP + D-Tagatose 6-phosphate -> ADP + H+ + D-Tagatose 1,6-biphosphate | cytosol | 2.7.1.56 | WP_042011236.1 or WP_042011420.1 | -
Phosphomannomutase | D-Mannose 1-phosphate <-> D-Mannose 6-phosphate | cytosol | 5.4.2.8 | - | -
Mannose 6-phosphate phosphatase | H2O + D-Mannose 6-phosphate -> D-Mannose + Phosphate | cytosol | - | WP_042011972.1 | -
Hexokinase (D-mannose:ATP) | ATP + D-Mannose -> ADP + H+ + D-Mannose 6-phosphate | cytosol | 2.7.1.7 | WP_042010524.1 | -
Ribose 5-phosphate phosphatase | H2O + Alpha-D-Ribose 5-phosphate -> Phosphate + D-Ribose | periplasm | - | WP_042012984.1 | -
Sucrose hydrolyzing enzyme | H2O + Sucrose -> D-Fructose + D-Glucose | cytosol | 3.2.1.48 | WP_042010025.1 or WP_042011961.1 | -
Trehalose-6-phosphate hydrolase | H2O + Alpha,alpha'-Trehalose 6-phosphate -> D-Glucose 6-phosphate + D-Glucose | cytosol | 3.2.1.93 | WP_042012487.1 | -
UDP-N-acetyl-D-galactosamine pyrophosphohydrolase (periplasm) | H2O + UDP-N-acetyl-D-galactosamine -> N-Acetyl-D-galactosamine 1-phosphate + 2 H+ + UMP | periplasm | 3.6.1.45 | WP_042012747.1 | -
UDP-N-acetyl-D-glucosamine pyrophosphohydrolase (periplasm) | H2O + UDP-N-acetyl-D-glucosamine -> N-Acetyl-D-glucosamine 1-phosphate + 2 H+ + UMP | periplasm | 3.6.1.45 | WP_042012747.1 | -
UDPgalactose pyrophosphohydrolase | H2O + UDPgalactose -> Alpha-D-Galactose 1-phosphate + 2 H+ + UMP | periplasm | 3.6.1.45 | WP_042012747.1 | -
UDPglucose pyrophosphohydrolase | H2O + UDPglucose -> D-Glucose 1-phosphate + 2 H+ + UMP | periplasm | 3.6.1.9 | WP_042012747.1 | -
UDP-D-glucuronate pyrophosphohydrolase (periplasm) | H2O + UDP-D-glucuronate -> D-Glucuronate 1-phosphate + 2 H+ + UMP | periplasm | - | WP_042012747.1 | -
Glucuronate 1-phosphate phosphatase (periplasm) | D-Glucuronate 1-phosphate + H2O -> D-Glucuronate + Phosphate | periplasm | - | - | -
Uridine hydrolase | H2O + Uridine -> D-Ribose + Uracil | cytosol | 3.2.2.3 | WP_042011085.1 | -
Gamma-glutamyl-gamma aminobutyric acid dehydrogenase | Gamma-glutamyl-gamma-butyraldehyde + H2O + Nicotinamide adenine dinucleotide phosphate <-> Gamma-glutamyl-gamma aminobutyric acid + 2 H+ + Nicotinamide adenine dinucleotide phosphate - reduced | cytosol | 1.2.1.- | - | -
Gamma-glutamyl-gamma-aminobutyric acid hydrolase | Gamma-glutamyl-gamma aminobutyric acid + H2O -> 4-Aminobutanoate + L-Glutamate | cytosol | 3.5.1.94 | WP_042013064.1 | -
Gamma glutamyl putrescine synthase | ATP + L-Glutamate + Putrescine -> ADP + Gamma-glutamyl-putrescine + H+ + Phosphate | cytosol | 6.3.1.11 | WP_042012340.1 | -
Gamma glutamyl putrescine oxidase | Gamma-glutamyl-putrescine + H2O + O2 -> Gamma-glutamyl-gamma-butyraldehyde + Hydrogen peroxide + Ammonium | cytosol | - | WP_042009946.1 | -

Subsystem: Alternate Carbon Metabolism